# Krt25
Organism: Mus musculus (translated from human by orthology)
Evidence: text mining, prediction, high-throughput screens or automatic expansion of pathway diagrams; not curated as such by hand
Identifier: Q8VCW2
Protein name: Keratin, type I cytoskeletal 25

Text-mined or predicted regulation:
Transcription factors without a cited paper, each regulates transcription of Krt25: Ctcf, E2f1 [PAZAR, DoRothEA confidence D]